One carbon pool by folate - Paraburkholderia sabiae
KEGG pathway psaa00670
Organism: Paraburkholderia sabiae (Prokaryotes > Bacteria > Betaproteobacteria > Paraburkholderia)
The steps and any description are KEGG's general ones. This genome's genes are matched to them by orthology.
Class: Metabolism > Metabolism of cofactors and vitamins

[Betaine biosynthesis, choline => betaine (module M00555, complete in this genome)]
1) Choline => Betaine aldehyde. Choline + Acceptor <=> Betaine aldehyde + Reduced acceptor (R01025, EC 1.1.99.1). Catalysed by choline dehydrogenase: betA (QEN71_08170), QEN71_36010.
2) Betaine aldehyde => Betaine. Betaine aldehyde + NAD+ + H2O <=> Betaine + NADH + 2 H+ (R02565, EC 1.2.1.8). Catalysed by betaine-aldehyde dehydrogenase: betB (QEN71_08175), QEN71_34290. Alternatively: Betaine aldehyde + NADP+ + H2O <=> Betaine + NADPH + 2 H+ (R02566, EC 1.2.1.8). Catalysed by betaine-aldehyde dehydrogenase: betB, QEN71_34290.

[C1-unit interconversion, prokaryotes (module M00140, partly present)]
1) Tetrahydrofolate <=> 5,10-Methylenetetrahydrofolate. 5,10-Methylenetetrahydrofolate + Glycine + H2O <=> Tetrahydrofolate + L-Serine (R00945, EC 2.1.2.1). Catalysed by glycine hydroxymethyltransferase: QEN71_08310, glyA (QEN71_11055), glyA (QEN71_26230), glyA (QEN71_33595), glyA (QEN71_34005), glyA (QEN71_34310), glyA (QEN71_35510).
2) 5,10-Methylenetetrahydrofolate <=> 5,10-Methenyltetrahydrofolate. 5,10-Methylenetetrahydrofolate + NADP+ <=> 5,10-Methenyltetrahydrofolate + NADPH (R01220, EC 1.5.1.5). Catalysed by methylenetetrahydrofolate dehydrogenase (NADP+) / methenyltetrahydrofolate cyclohydrolase: folD (QEN71_05700), folD (QEN71_33965).
3) 5,10-Methenyltetrahydrofolate <=> 10-Formyltetrahydrofolate. 5,10-Methenyltetrahydrofolate + H2O <=> 10-Formyltetrahydrofolate + H+ (R01655, EC 3.5.4.9). Catalysed by methylenetetrahydrofolate dehydrogenase (NADP+) / methenyltetrahydrofolate cyclohydrolase: folD.
4) 10-Formyltetrahydrofolate <=> Tetrahydrofolate. Reaction R00943. No gene is listed for this step.

[Methionine degradation (module M00035, partly present)]
1) L-Methionine => S-Adenosyl-L-methionine. Orthophosphate + Diphosphate + S-Adenosyl-L-methionine <=> ATP + L-Methionine + H2O (R00177, EC 2.5.1.6). Catalysed by S-adenosylmethionine synthetase: metK (QEN71_00375).
2) S-Adenosyl-L-methionine => S-Adenosyl-L-homocysteine. S-Adenosyl-L-methionine + DNA cytosine <=> S-Adenosyl-L-homocysteine + 5-Methylcytosine in DNA (R04858, EC 2.1.1.37). Catalysed by DNA (cytosine-5)-methyltransferase 1: dcm (QEN71_24745), QEN71_35520.
3) S-Adenosyl-L-homocysteine => L-Homocysteine. S-Adenosyl-L-homocysteine + H2O <=> Adenosine + L-Homocysteine (R00192, EC 3.13.2.1). Catalysed by adenosylhomocysteinase: ahcY (QEN71_28720).
4) L-Serine + L-Homocysteine => L-Cystathionine. Reaction R01290. No gene is listed for this step.

[Further reactions]
- 5-Methyltetrahydrofolate <=> Tetrahydrofolate. 5-Methyltetrahydrofolate + L-Homocysteine <=> Tetrahydrofolate + L-Methionine (R00946, EC 2.1.1.13). Catalysed by 5-methyltetrahydrofolate--homocysteine methyltransferase: metH (QEN71_01190), QEN71_01195.
- Tetrahydrofolate <=> 5,10-Methylenetetrahydrofolate. [Protein]-S8-aminomethyldihydrolipoyllysine + Tetrahydrofolate <=> Dihydrolipoylprotein + 5,10-Methylenetetrahydrofolate + Ammonia (R04125, EC 2.1.2.10). Catalysed by glycine cleavage system T protein (aminomethyltransferase): gcvT (QEN71_29200), QEN71_34160.
- 5,10-Methylenetetrahydrofolate <=> Dihydrofolate. dUMP + 5,10-Methylenetetrahydrofolate <=> Dihydrofolate + dTMP (R02101, EC 2.1.1.45). Catalysed by thymidylate synthase: QEN71_00815, QEN71_04325.
- Dihydrofolate <=> Tetrahydrofolate. Tetrahydrofolate + NAD+ <=> Dihydrofolate + NADH + H+ (R00936, EC 1.5.1.3). Catalysed by dihydrofolate reductase: QEN71_04275.
- Dihydrofolate <=> Tetrahydrofolate. Tetrahydrofolate + NADP+ <=> Dihydrofolate + NADPH + H+ (R00939, EC 1.5.1.3). Catalysed by dihydrofolate reductase: QEN71_04275.
- 5,10-Methylenetetrahydrofolate => 5-Methyltetrahydrofolate. 5-Methyltetrahydrofolate + NAD+ <=> 5,10-Methylenetetrahydrofolate + NADH + H+ (R07168, EC 1.5.1.54). Catalysed by methylenetetrahydrofolate reductase (NADH): metF (QEN71_28710).
- 5,10-Methenyltetrahydrofolate => Folinic acid. Folinic acid <=> 5,10-Methenyltetrahydrofolate + H2O (R02300, EC 2.1.2.10). Catalysed by glycine cleavage system T protein (aminomethyltransferase): gcvT, QEN71_34160.
- Folinic acid => 5,10-Methenyltetrahydrofolate. ATP + Folinic acid + H+ <=> ADP + Orthophosphate + 5,10-Methenyltetrahydrofolate (R02301, EC 6.3.3.2). Catalysed by 5-formyltetrahydrofolate cyclo-ligase: QEN71_28635.
- 5,10-Methenyltetrahydrofolate => Tetrahydrofolate. 5'-Phosphoribosylglycinamide + 5,10-Methenyltetrahydrofolate + H2O <=> 5'-Phosphoribosyl-N-formylglycinamide + Tetrahydrofolate (R04326, EC 2.1.2.2). Catalysed by phosphoribosylglycinamide formyltransferase 1: purN (QEN71_03040).
- 10-Formyltetrahydrofolate => Tetrahydrofolate. 10-Formyltetrahydrofolate + H2O <=> Formate + Tetrahydrofolate (R00944, EC 3.5.1.10). Catalysed by formyltetrahydrofolate deformylase: purU (QEN71_01805), purU (QEN71_08365), purU (QEN71_33920).
- 10-Formyltetrahydrofolate <=> Tetrahydrofolate. 10-Formyltetrahydrofolate + 5'-Phosphoribosylglycinamide <=> Tetrahydrofolate + 5'-Phosphoribosyl-N-formylglycinamide (R04325, EC 2.1.2.2). Catalysed by phosphoribosylglycinamide formyltransferase 1: purN.
- 10-Formyltetrahydrofolate <=> Tetrahydrofolate. 10-Formyltetrahydrofolate + 1-(5'-Phosphoribosyl)-5-amino-4-imidazolecarboxamide <=> Tetrahydrofolate + 1-(5'-Phosphoribosyl)-5-formamido-4-imidazolecarboxamide (R04560, EC 2.1.2.3). Catalysed by phosphoribosylaminoimidazolecarboxamide formyltransferase / IMP cyclohydrolase: purH (QEN71_26775).
- Folate => Tetrahydrofolate. Tetrahydrofolate + 2 NAD+ <=> Folate + 2 NADH + 2 H+ (R00937, EC 1.5.1.3). Catalysed by dihydrofolate reductase: QEN71_04275.
- Folate => Tetrahydrofolate. Tetrahydrofolate + 2 NADP+ <=> Folate + 2 NADPH + 2 H+ (R00940, EC 1.5.1.3). Catalysed by dihydrofolate reductase: QEN71_04275.
- Folate <=> Dihydrofolate. Dihydrofolate + NAD+ <=> Folate + NADH + H+ (R02235, EC 1.5.1.3). Catalysed by dihydrofolate reductase: QEN71_04275.
- Folate <=> Dihydrofolate. Dihydrofolate + NADP+ <=> Folate + NADPH + H+ (R02236, EC 1.5.1.3). Catalysed by dihydrofolate reductase: QEN71_04275.

[Other genes on the map]
- gcvP (QEN71_29210): aminomethyl-transferring glycine dehydrogenase [K00281; EC 1.4.4.2]
- lpdA (QEN71_05735): dihydrolipoyl dehydrogenase [K00382; EC 1.8.1.4]
- QEN71_10420: dihydrolipoyl dehydrogenase [K00382; EC 1.8.1.4]
- lpdA (QEN71_23045): dihydrolipoyl dehydrogenase [K00382; EC 1.8.1.4]
- lpdA (QEN71_40200): dihydrolipoyl dehydrogenase [K00382; EC 1.8.1.4]
- gcvH (QEN71_29205): glycine cleavage system protein GcvH [K02437]

[Modules complete in this genome]
- Tetrahydrofolate biosynthesis, GTP => THF (M00126)
- Betaine biosynthesis, choline => betaine (M00555)
- Glycine cleavage system (M00621)
